7,8-dihydroneopterin triphosphate biosynthesis in Brucella neotomae 5K33

Class: Cofactor biosynthesis. Proteins placed by automatic annotation (unreviewed entries).

Sub-pathway: 7,8-dihydroneopterin triphosphate from GTP
Step 1 of 1: GTP cyclohydrolase I (EC 3.5.4.16). Genes: folE (BANG_01354, A0A7U8PWT3)
  GTP + H2O = 7,8-dihydroneopterin 3'-triphosphate + formate + H(+) [RHEA:17473]
